MapMan bin: Lipid metabolism > glycerolipid biosynthesis > phosphatidylcholine > phosphotidyl-base N-methyltransferase
Species: Cenchrus purpureus
Database: MapMan bin assignment (PLAZA 5.0)
Identifier: 5.2.5.2
Parent bin: Lipid metabolism > glycerolipid biosynthesis > phosphatidylcholine

Genes assigned to this bin (3):
- GWHGAORA059796
- GWHGAORA059791
- GWHGAORA024418
